AGORA2 Treponema succinifaciens DSM 2489: Lipopolysaccharide biosynthesis
Organism: Treponema succinifaciens DSM 2489
29 reactions and 6 genes.

1. 3-Deoxy-D-manno-octulosonate synthase, EC 4.1.2.23
   D-Arabinose + Pyruvate → 3-Deoxy-D-manno-2-octulosonate  (cytosol)

2. 3-deoxy-manno-octulosonate cytidylyltransferase, EC 2.7.7.38
   CTP + 3-Deoxy-D-manno-2-octulosonate → CMP-3-deoxy-D-manno-octulosonate + Diphosphate  (cytosol)
   Genes: TRESU_RS06130 or TRESU_RS02120_CDS_1 or TRESU_RS02120 or TRESU_RS06130_CDS_1

3. 3-deoxy-D-manno-octulosonic acid transferase, EC 2.4.99.13
   CMP-3-deoxy-D-manno-octulosonate + KDO-lipid IV(A) ⇌ CMP + H+ + KDO(2)-lipid IV(A)  (cytosol)

4. Endotoxin Synthesis (lauroyl transferase), EC 2.3.1.-
   Dodecanoyl-ACP (n-C12:0ACP) + KDO(2)-lipid IV(A) → acyl carrier protein + KDO(2)-lipid IV(A) with laurate  (cytosol)

5. Endotoxin Synthesis (myristoyl transferase), EC 2.3.1.-
   KDO(2)-lipid IV(A) with laurate + Myristoyl-ACP (n-C14:0ACP) → acyl carrier protein + KDO(2)-lipid (A)  (cytosol)

6. heptosyltransferase I (LPS core synthesis), EC 2.4.1.-
   ADP-L-glycero-D-manno-heptose + KDO(2)-lipid (A) → ADP + H+ + heptosyl-kdo2-lipidA  (cytosol)

7. heptosyltransferase II (LPS core synthesis), EC 2.4.1.-
   ADP-L-glycero-D-manno-heptose + heptosyl-kdo2-lipidA → ADP + H+ + heptosyl-heptosyl-kdo2-lipidA  (cytosol)

8. LPS heptose kinase I (LPS core synthesis), EC 2.7.1.166
   ATP + heptosyl-heptosyl-kdo2-lipidA → ADP + H+ + phospho-heptosyl-heptosyl-kdo2-lipidA  (cytosol)

9. heptosyltransferase III (LPS core synthesis), EC 2.4.1.-
   ADP-L-glycero-D-manno-heptose + phospho-heptosyl-heptosyl-kdo2-lipidA → ADP + H+ + heptosyl-phospho-heptosyl-heptosyl-kdo2-lipidA  (cytosol)

10. LPS heptose kinase II (LPS core synthesis), EC 2.7.1.167
   ATP + heptosyl-phospho-heptosyl-heptosyl-kdo2-lipidA → ADP + H+ + phospho-heptosyl-phospho-heptosyl-heptosyl-kdo2-lipidA  (cytosol)

11. 3-deoxy-D-manno-octulosonic acid transferase III (LPS core biosynthesis), EC 2.4.99.12
   CMP-3-deoxy-D-manno-octulosonate + phospho-heptosyl-phospho-heptosyl-heptosyl-kdo2-lipidA → CMP + H+ + kdo-phospho-heptosyl-phospho-heptosyl-heptosyl-kdo2-lipidA  (cytosol)

12. rhamnosyltransferase I (LPS core biosynthesis), EC 2.4.1.-
   dTDP-L-rhamnose + kdo-phospho-heptosyl-phospho-heptosyl-heptosyl-kdo2-lipidA → dTDP + H+ + inner core oligosaccharide lipid A (E coli)  (cytosol)

13. glucosyltransferase I (LPS core synthesis), EC 2.4.1.-
   inner core oligosaccharide lipid A (E coli) + UDPglucose → glucosyl-inner core oligosaccharide lipid A + H+ + UDP  (cytosol)

14. galactosyltransferase I (LPS core synthesis), EC 2.4.1.-
   glucosyl-inner core oligosaccharide lipid A + UDPglucose → galactosyl-glucosyl-inner core oligosaccharide lipid A + H+ + UDP  (cytosol)

15. glucosyltransferase II (LPS core synthesis), EC 2.4.1.-
   galactosyl-glucosyl-inner core oligosaccharide lipid A + UDPglucose → glucosyl-galactosyl-glucosyl-inner core oligosaccharide lipid A + H+ + UDP  (cytosol)

16. glucosyltransferase III (LPS core synthesis), EC 2.4.1.-
   glucosyl-galactosyl-glucosyl-inner core oligosaccharide lipid A + UDPglucose → glucosyl-glucosyl-galactosyl-glucosyl-inner core oligosaccharide lipid A + H+ + UDP  (cytosol)

17. heptosyltransferase IV (LPS core synthesis), EC 2.4.1.56
   ADP-L-glycero-D-manno-heptose + glucosyl-glucosyl-galactosyl-glucosyl-inner core oligosaccharide lipid A → ADP + core oligosaccharide lipid A + H+  (cytosol)

18. 3-deoxy-D-manno-octulosonic acid transferase, EC 2.4.99.12
   CMP-3-deoxy-D-manno-octulosonate + 2,3,23-Tetrakis(beta-hydroxymyristoyl)-D-glucosaminyl-1,6-beta-D-glucosamine 1,4-bisphosphate → CMP + H+ + KDO-lipid IV(A)  (cytosol)

19. sedoheptulose 7-phosphate isomerase (reversible), EC 5.3.1.-
   Sedoheptulose 7-phosphate ⇌ D-Glycero-D-manno-heptose 7-phosphate  (cytosol)

20. D-glycero-D-manno-heptose 7-phosphate kinase, EC 2.7.1.167, 2.7.7.70
   ATP + D-Glycero-D-manno-heptose 7-phosphate → ADP + D-Glycero-D-manno-heptose 1,7-bisphosphate + H+  (cytosol)

21. D-glycero-D-manno-heptose 1,7-bisphosphate phosphatase, EC 3.1.3.82, 3.1.3.83
   D-Glycero-D-manno-heptose 1,7-bisphosphate + H2O → D-Glycero-D-manno-heptose 1-phosphate + phosphate  (cytosol)

22. D-glycero-D-manno-hepose 1-phosphate adenyltransferase, EC 2.7.1.167, 2.7.7.70
   ATP + D-Glycero-D-manno-heptose 1-phosphate + H+ → ADP-D-glycero-D-manno-heptose + Diphosphate  (cytosol)

23. ADP-D-glycero-D-manno-heptose epimerase, EC 5.1.3.20
   ADP-D-glycero-D-manno-heptose → ADP-L-glycero-D-manno-heptose  (cytosol)

24. dTDP-4-dehydrorhamnose reductase, reversible, EC 1.1.1.133
   dTDP-4-dehydro-6-deoxy-L-mannose(2-) + H+ + NADPH ⇌ dTDP-L-rhamnose + NADP+  (cytosol)
   Genes: (TRESU_RS06450_CDS_1 or rfbD) or (rfbD or TRESU_RS06450_CDS_1)

25. UDP-3-O-acetylglucosamine deacetylase, EC 3.5.1.108
   H2O + UDP-3-O-(3-hydroxytetradecanoyl)-N-acetylglucosamine → Acetate + UDP-3-O-(3-hydroxytetradecanoyl)-D-glucosamine  (cytosol)

26. UDP-3-O-(3-hydroxymyristoyl)glucosamine acyltransferase, EC 2.3.1.191
   (R)-3-Hydroxytetradecanoyl-[acyl-carrier protein] + UDP-3-O-(3-hydroxytetradecanoyl)-D-glucosamine → acyl carrier protein + H+ + UDP-2,3-bis(3-hydroxytetradecanoyl)glucosamine  (cytosol)

27. Lipid A disaccaride synthase, EC 2.4.1.182
   2,3-Bis(3-hydroxytetradecanoyl)-beta-D-glucosaminyl 1-phosphate + UDP-2,3-bis(3-hydroxytetradecanoyl)glucosamine → H+ + Lipid A Disaccharide + UDP  (cytosol)

28. Tetraacyldisaccharide 4kinase, EC 2.7.1.130
   ATP + Lipid A Disaccharide → ADP + H+ + 2,3,23-Tetrakis(beta-hydroxymyristoyl)-D-glucosaminyl-1,6-beta-D-glucosamine 1,4-bisphosphate  (cytosol)

29. UDP-sugar hydrolase, EC 3.6.1.45
   H2O + UDP-2,3-bis(3-hydroxytetradecanoyl)glucosamine → 2 H+ + 2,3-Bis(3-hydroxytetradecanoyl)-beta-D-glucosaminyl 1-phosphate + UMP  (cytosol)

Genes: TRESU_RS06130, TRESU_RS02120_CDS_1, TRESU_RS02120, TRESU_RS06130_CDS_1, TRESU_RS06450_CDS_1, rfbD